Organism: Aspergillus wentii DTO 134E9. Proteins placed by automatic annotation (unreviewed entries).

Sub-pathway: precorrin-2 from uroporphyrinogen III
Step 1 of 1: uroporphyrinogen-III C-methyltransferase (EC 2.1.1.107); precorrin-2 dehydrogenase (EC 1.3.1.76). Genes: ASPWEDRAFT_113428 (A0A1L9RH60)
  uroporphyrinogen III + 2 S-adenosyl-L-methionine = precorrin-2 + 2 S-adenosyl-L-homocysteine + H(+) [RHEA:32459]
  precorrin-2 + NAD(+) = sirohydrochlorin + NADH + 2 H(+) [RHEA:15613]

Sub-pathway: sirohydrochlorin from precorrin-2
Step 1 of 1: precorrin-2 dehydrogenase (EC 1.3.1.76). Genes: ASPWEDRAFT_288930 (A0A1L9S3W5)
  precorrin-2 + NAD(+) = sirohydrochlorin + NADH + 2 H(+) [RHEA:15613]

Pathway: siroheme biosynthesis (porphyrin-containing compound metabolism) in Aspergillus wentii DTO 134E9.
